Siroheme biosynthesis in Thermoanaerobacter siderophilus SR4

Class: Porphyrin-containing compound metabolism. Proteins placed by automatic annotation (unreviewed entries).

Sub-pathway: sirohydrochlorin from precorrin-2
Step 1 of 1: precorrin-2 dehydrogenase (EC 1.3.1.76). Genes: ThesiDRAFT1_0167 (I8R1G3)
  precorrin-2 + NAD(+) = sirohydrochlorin + NADH + 2 H(+) [RHEA:15613]
